Organism: Ereboglobus luteus. Proteins placed by automatic annotation (unreviewed entries).

Member: UDP-glucose 4-epimerase (EC 5.1.3.2). Genes: galE (CKA38_01825, A0A2U8DZZ7)
  UDP-alpha-D-glucose = UDP-alpha-D-galactose [RHEA:22168]

Pathway: galactose metabolism (carbohydrate metabolism) in Ereboglobus luteus.
